Pathway: Vancomycin resistance - Costertonia aggregata
KEGG pathway cagg01502
Organism: Costertonia aggregata (Prokaryotes > Bacteria > Bacteroidota > Costertonia)
Genes are placed on KEGG's reference pathway by orthology. The organism may not use every step.
Class: Human Diseases > Drug resistance: antimicrobial

Vancomycin (VCM) is a glycopeptide antibiotic agent that inhibits the synthesis of peptidolgycan in the production of bacterial cell walls. It is active in most Gram-positive bacteria and acts by binding to the D-Ala-D-Ala C-terminus of pentapeptide, thus blocking the addition of subunits to the peptidoglycan backbone. The resistance to VCM was first described among enterococci in the late 1980s in Europe. Subsequently, vancomycin-resistant enteococci (VRE) have been observed in many countries. The genes encoding resistance are carried on plasmids that can tranfer themselves from cell to cell and on tranponsons that can jump from plamids to the chromosome. Up to now, at least six resistance operon types are characterized, namely VanA, VanB, VanC, VanD, VanE and VanG. The VanA and VanB operons are detected on plasmids or in the chromosome, whereas the rest are found in the chromosome. In addition, Streptomyces, which is non-pathogenic, non-glycopeptide-producing actinomycete, also shows high-level resistance to VCM. In Streptomyces, novel genes (vanK and vanJ) are characterized with no counterparts found in the resistance clusters of pathogenic bacteria. The expression of vancomycin resistance pathway is induced by the VanS-VanR two component system, and D-Ala-D-Lac or D-Ala-D-Ser dipsipeptides are formed in place of D-Ala-D-Ala dipeptide. Thus, VCM cannot bind to pentadepsipeptide[D-Lac] or pentadepsipeptide[D-Ser]. The D-Ala-D-Lac variation shows high levels of resistance to VCM, especially in VanA type, wheras the D-Ala-D-Ser variation shows low levels of resistance. The modified pepidoglycan can interact with cross-linking enzymes (PBPs), thus cell wall is successfully formed.

Genes
- HYG79_15300: M15 family metallopeptidase [K08641; EC 3.4.13.22]
- HYG79_02570: D-alanine--D-alanine ligase [K01921; EC 6.3.2.4]
- alr (HYG79_08825): alanine racemase [K01775; EC 5.1.1.1]
- murF (HYG79_11670): UDP-N-acetylmuramoyl-tripeptide--D-alanyl-D-alanine ligase [K01929; EC 6.3.2.10]
- HYG79_03235: phospho-N-acetylmuramoyl-pentapeptide-transferase [K01000; EC 2.7.8.13]
- murG (HYG79_03220): undecaprenyldiphospho-muramoylpentapeptide beta-N-acetylglucosaminyltransferase [K02563; EC 2.4.1.227]
- HYG79_01555: endonuclease/exonuclease/phosphatase family protein [K18353]
